L-phenylalanine biosynthesis in Oceanisphaera avium

Class: Amino-acid biosynthesis. Proteins placed by automatic annotation (unreviewed entries).

Sub-pathway: phenylpyruvate from prephenate
Step 1 of 1: prephenate dehydratase (EC 4.2.1.51). Genes: CBP12_05645 (A0A1Y0D1A1)
  prephenate + H(+) = 3-phenylpyruvate + CO2 + H2O [RHEA:21648]
